# Alcoholism - Papio anubis (olive baboon)
KEGG pathway panu05034
Organism: Papio anubis (olive baboon) (Eukaryotes > Animals > Mammals > Primates)
Projected from a reference pathway through KEGG orthologs, so not all of it need apply to this organism.
Class: Human Diseases > Substance dependence

Interactions and regulation (reference wiring, genes placed by orthology)
- Key: -> activation, -| inhibition, => induced expression, =| repressed expression, --- binding, -+- dissociation, ..> indirect effect, -/- lost interaction, ... state change.
- Ethanol -| GRIN1 group (GRIN1, GRIN2A, GRIN2B, GRIN2C, GRIN2D, GRIN3A)
- HDAC1 group (HDAC1, HDAC2, HDAC3, HDAC5, HDAC4, HDAC6, HDAC7, HDAC8, HDAC9, HDAC10, HDAC11) --- the complex of 100998964 [H2A] group (100998964 [H2A], 101001711 [H2A], 101003234 [H2A], 101003762 [H2A], 101004146 [H2A], 101009919 [H2A], 101011060 [H2A], 101012342 [H2A], 101014797 [H2A], 101015332 [H2A], 101017105 [H2A], 101017461 [H2A], 101018547 [H2A], 101018889 [H2A], 101019598 [H2A], 101019886 [H2A], 101020627 [H2A], 101021003 [H2A], 101021227 [H2A], 101021735 [H2A], 101022644 [H2A], 103875614 [H2A], 103883540 [H2A], 103883547 [H2A]) + 101003204 [H2B] group (101003204 [H2B], 101006236 [H2B], 101008482 [H2B], 101008754 [H2B], 101008831 [H2B], 101009578 [H2B], 101010089 [H2B], 101010987 [H2B], 101011394 [H2B], 101015677 [H2B], 101016399 [H2B], 101017813 [H2B], 101019919 [H2B], 101020272 [H2B], 101020537 [H2B], 101020893 [H2B], 101021342 [H2B], 101021583 [H2B], 101022294 [H2B], 101023703 [H2B], 101024056 [H2B], 101026060 [H2B], 103883343 [H2B], 110740355 [H2B], 116275259 [H2B])
- HAT1 --- the complex of 101011982 [H4] group (101011982 [H4], 101013836 [H4], 101014612 [H4], 101021945 [H4], 101024405 [H4], 103875593 [H4], 116271018 [H4]) + HIST1H3A group (HIST1H3A, H3-4, 100998272 [H3], 101000269 [H3], 101002132 [H3], 101004536 [H3], 101006770 [H3], 101007521 [H3], 101008118 [H3], 101008777 [H3], 101010649 [H3], 101010784 [H3], 101013677 [H3], 101016129 [H3], 101016765 [H3], 101018174 [H3], 101020664 [H3], 101022109 [H3], 108580864 [H3], 108580865 [H3], 110742490 [H3], 116275257 [H3], 116275258 [H3], 116275409 [H3])
- Dopamine -> DRD2; DRD1
- DRD2 -> GNAI3 group (GNAI3, GNAI2, GNAI1, GNAO1, GNB1, GNB2, GNB3, GNB4, GNB5, GNG2, GNG3, GNG4, GNG5, GNG7, GNG8, GNG10, GNG11, GNG12, GNGT1, GNGT2, 116275838 [GNB5], 101000991 [GNG5])
- GNAI3 group -> ADCY5
- ADCY5 -> 3',5'-Cyclic AMP
- 3',5'-Cyclic AMP -> PRKACA/PRKACB/PRKACG
- PRKACA/PRKACB/PRKACG -> ATF2 group (ATF2, ATF4, CREB3L2, CREB3L3, CREB3L1, CREB3L4, CREB3, CREB5) (phosphorylation)
- ATF2 group => CRH; NPY; BDNF
- BDNF -> NTRK2
- DRD1 -> 101006785 [GNAS]/103887915 [GNAS]
- 101006785 [GNAS]/103887915 [GNAS] -> ADCY5
- Ethanol -| SLC29A1/SLC29A2/SLC29A3
- Adenosine -> ADORA2A/ADORA2B
- ADORA2A/ADORA2B -> 101006785 [GNAS]/103887915 [GNAS]
- SOS2/SOS1 -> HRAS/KRAS/NRAS
- HRAS/KRAS/NRAS -> ARAF/BRAF/RAF1
- ARAF/BRAF/RAF1 -> MAP2K1 (phosphorylation)
- MAP2K1 -> MAPK3/MAPK1 (phosphorylation)
- MAPK3/MAPK1 => PDYN (indirect effect)
- CALM2 group (CALM2, CALML5, CALML3, CALM1, CALM3, CALML6, CALML4) -> CAMKK1/CAMKK2; HRAS/KRAS/NRAS
- MAPK3/MAPK1 -> ATF2 group (indirect effect)
- ATF2 group => FOSB
- CAMKK1/CAMKK2 -> CAMK4
- CAMK4 -> ATF2 group (phosphorylation)
- PKIA -| PRKACA/PRKACB/PRKACG
- PRKACA/PRKACB/PRKACG -> PPP1R1B; GRIN1 group (phosphorylation)
- PPP1R1B -| PPP1CA/PPP1CB/PPP1CC
- PPP1CA/PPP1CB/PPP1CC -| GRIN1 group (dephosphorylation)

Genes
- 100998752: amine oxidase [flavin-containing] A [K00274; EC 1.4.3.4]
- MAOB (100999107): amine oxidase [flavin-containing] B [K00274; EC 1.4.3.4]
- TH (100997633): tyrosine 3-monooxygenase [K00501; EC 1.14.16.2]
- CAMKK1 (101009277): calcium/calmodulin-dependent protein kinase kinase 1 isoform X3 [K00908; EC 2.7.11.17]
- DDC (101013296): aromatic-L-amino-acid decarboxylase [K01593; EC 4.1.1.28, 4.1.1.105]
- CALM2 (100997036): calmodulin-2 [K02183]
- CALML5 (100997835): calmodulin-like protein 5 [K02183]
- CALML3 (100998530): calmodulin-like protein 3 [K02183]
- CALM1 (101007101): calmodulin-1 isoform X1 [K02183]
- CALM3 (101011767): calmodulin-3 isoform X2 [K02183]
- CALML6 (101017532): calmodulin-like protein 6 [K02183]
- CALML4 (101019754): LOW QUALITY PROTEIN: calmodulin-like protein 4 [K02183]
- HRAS (101002992): GTPase HRas isoform X2 [K02833]
- SOS2 (101003749): son of sevenless homolog 2 isoform X1 [K03099]
- SOS1 (101022024): son of sevenless homolog 1 isoform X1 [K03099]
- DRD1 (101010595): dopamine receptor D1 [K04144]
- DRD2 (101019372): dopamine receptor D2 [K04145]
- ADORA2A (101020251): adenosine receptor A2a [K04266]
- ADORA2B (101001972): adenosine receptor A2b [K04267]
- PRKACA (101020553): cAMP-dependent protein kinase catalytic subunit alpha isoform X2 [K04345; EC 2.7.11.11]
- PRKACB (101026251): cAMP-dependent protein kinase catalytic subunit beta isoform X15 [K04345; EC 2.7.11.11]
- PRKACG (101026282): cAMP-dependent protein kinase catalytic subunit gamma [K04345; EC 2.7.11.11]
- GNG12 (101015176): guanine nucleotide-binding protein G(I)/G(S)/G(O) subunit gamma-12 [K04347]
- BDNF (101007866): brain-derived neurotrophic factor isoform X1 [K04355]
- NTRK2 (101009383): BDNF/NT-3 growth factors receptor isoform X2 [K04360; EC 2.7.10.1]
- GRB2 (101002675): growth factor receptor-bound protein 2 [K04364]
- BRAF (101022780): serine/threonine-protein kinase B-raf isoform X1 [K04365; EC 2.7.11.1]
- RAF1 (101009029): RAF proto-oncogene serine/threonine-protein kinase isoform X1 [K04366; EC 2.7.11.1]
- MAP2K1 (101008394): dual specificity mitogen-activated protein kinase kinase 1 isoform X1 [K04368; EC 2.7.12.2]
- MAPK3 (101006756): mitogen-activated protein kinase 3 isoform X1 [K04371; EC 2.7.11.24]
- MAPK1 (101012041): mitogen-activated protein kinase 1 [K04371; EC 2.7.11.24]
- ATF4 (101013627): cyclic AMP-dependent transcription factor ATF-4 [K04374]
- ATF2 (101011350): cyclic AMP-dependent transcription factor ATF-2 isoform X1 [K04450]
- GNAO1 (101018328): guanine nucleotide-binding protein G(o) subunit alpha isoform X2 [K04534]
- GNB1 (101016713): guanine nucleotide-binding protein G(I)/G(S)/G(T) subunit beta-1 isoform X1 [K04536]
- GNB2 (101017982): guanine nucleotide-binding protein G(I)/G(S)/G(T) subunit beta-2 [K04537]
- GNB4 (101003812): guanine nucleotide-binding protein subunit beta-4 isoform X1 [K04538]
- GNB5 (101004338): guanine nucleotide-binding protein subunit beta-5 [K04539]
- 116275838: guanine nucleotide-binding protein subunit beta-5 [K04539]
- GNG3 (101009143): guanine nucleotide-binding protein G(I)/G(S)/G(O) subunit gamma-3 [K04540]
- GNG4 (101024158): guanine nucleotide-binding protein G(I)/G(S)/G(O) subunit gamma-4 [K04541]
- GNG5 (100997854): guanine nucleotide-binding protein G(I)/G(S)/G(O) subunit gamma-5 [K04542]
- 101000991: guanine nucleotide-binding protein G(I)/G(S)/G(O) subunit gamma-5 [K04542]
- GNG7 (101012463): guanine nucleotide-binding protein G(I)/G(S)/G(O) subunit gamma-7 [K04543]
- GNG8 (108583299): guanine nucleotide-binding protein G(I)/G(S)/G(O) subunit gamma-8 [K04544]
- GNG10 (101004170): guanine nucleotide-binding protein G(I)/G(S)/G(O) subunit gamma-10 [K04545]
- GNG11 (101006936): guanine nucleotide-binding protein G(I)/G(S)/G(O) subunit gamma-11 [K04546]
- GNGT1 (101008105): guanine nucleotide-binding protein G(T) subunit gamma-T1 [K04548]
- GNGT2 (101021341): guanine nucleotide-binding protein G(I)/G(S)/G(O) subunit gamma-T2 [K04549]
- GNAI3 (101011013): guanine nucleotide-binding protein G(i) subunit alpha [K04630]
- GNAI2 (101011251): guanine nucleotide-binding protein G(i) subunit alpha-2 isoform X1 [K04630]
- GNAI1 (101020528): guanine nucleotide-binding protein G(i) subunit alpha-1 isoform X1 [K04630]
- 101006785: guanine nucleotide-binding protein G(s) subunit alpha [K04632]
- 103887915: guanine nucleotide-binding protein G(s) subunit alpha [K04632]
- SLC6A3 (101022805): sodium-dependent dopamine transporter [K05036]
- GRIN1 (101001959): glutamate receptor ionotropic, NMDA 1 isoform X3 [K05208]
- GRIN2A (101002110): glutamate receptor ionotropic, NMDA 2A isoform X1 [K05209]
- GRIN2B (101009230): glutamate receptor ionotropic, NMDA 2B [K05210]
- GRIN2C (101018050): glutamate receptor ionotropic, NMDA 2C isoform X3 [K05211]
- GRIN2D (101014632): glutamate receptor ionotropic, NMDA 2D [K05212]
- GRIN3A (101004630): glutamate receptor ionotropic, NMDA 3A [K05213]
- NPY (101001721): pro-neuropeptide Y [K05232]
- CRH (101026336): corticotropin-releasing hormone [K05256]
- CAMK4 (101009081): calcium/calmodulin-dependent protein kinase type IV isoform X3 [K05869; EC 2.7.11.17]
- HDAC1 (101010160): histone deacetylase 1 isoform X1 [K06067; EC 3.5.1.98]
- HDAC2 (101024777): histone deacetylase 2 isoform X1 [K06067; EC 3.5.1.98]
- PPP1CA (101014342): serine/threonine-protein phosphatase PP1-alpha catalytic subunit [K06269; EC 3.1.3.16]
- PPP1CB (101016118): serine/threonine-protein phosphatase PP1-beta catalytic subunit isoform X2 [K06269; EC 3.1.3.16]
- PPP1CC (101025668): serine/threonine-protein phosphatase PP1-gamma catalytic subunit [K06269; EC 3.1.3.16]
- SHC1 (101001939): SHC-transforming protein 1 isoform X2 [K06279]
- CAMKK2 (101018841): calcium/calmodulin-dependent protein kinase kinase 2 isoform X1 [K07359; EC 2.7.11.17]
- GNB3 (100997846): guanine nucleotide-binding protein G(I)/G(S)/G(T) subunit beta-3 [K07825]
- GNG2 (101011441): guanine nucleotide-binding protein G(I)/G(S)/G(O) subunit gamma-2 [K07826]
- KRAS (101017528): GTPase KRas isoform X2 [K07827]
- NRAS (101026253): GTPase NRas isoform X2 [K07828]
- ADCY5 (101014828): adenylate cyclase type 5 [K08045; EC 4.6.1.1]
- SLC18A1 (101015017): MFS transporter, DHA1 family, solute carrier family 18 (vesicular amine transporter), member A1/2 [K08155]
- SLC18A2 (101019672): MFS transporter, DHA1 family, solute carrier family 18 (vesicular amine transporter), member A1/2 [K08155]
- ARAF (101019640): serine/threonine-protein kinase A-Raf [K08845; EC 2.7.11.1]
- FOSB (100998032): protein FosB [K09029]
- CREB5 (101007514): cyclic AMP-responsive element-binding protein 5 isoform X4 [K09047]
- CREB3L2 (101004296): cyclic AMP-responsive element-binding protein 3-like protein 2 isoform X1 [K09048]
- CREB3L3 (101004434): cyclic AMP-responsive element-binding protein 3-like protein 3 isoform X1 [K09048]
- CREB3L1 (101008452): cyclic AMP-responsive element-binding protein 3-like protein 1 [K09048]
- CREB3L4 (101017891): cyclic AMP-responsive element-binding protein 3-like protein 4 isoform X1 [K09048]
- CREB3 (101020406): cyclic AMP-responsive element-binding protein 3 [K09048]
- 100998964: core histone macro-H2A.1 isoform X1 [K11251]
- 101001711: histone H2AX [K11251]
- 101003234: histone H2A.V isoform X2 [K11251]
- 101003762: histone H2A type 2-A [K11251]
- 101004146: histone H2A type 2-A [K11251]
- 101009919: histone H2A type 2-B [K11251]
- 101011060: histone H2A type 1 [K11251]
- 101012342: histone H2A type 1-H [K11251]
- 101014797: histone H2A.J [K11251]
- 101015332: histone H2A type 1-B/E [K11251]
- 101017105: histone H2A type 1 [K11251]
- 101017461: histone H2A type 1-J [K11251]
- 101018547: histone H2A type 1-C [K11251]
- 101018889: histone H2A type 1-H-like [K11251]
- 101019598: histone H2A type 1 [K11251]
- 101019886: core histone macro-H2A.2 [K11251]
- 101020627: histone H2A type 3 [K11251]
- 101021003: histone H2A type 1 [K11251]
- 101021227: histone H2A type 1-D [K11251]
- 101021735: histone H2A.Z [K11251]
- 101022644: LOW QUALITY PROTEIN: histone H2A type 1-H [K11251]
- 103875614: histone H2A type 2-C [K11251]
- 103883540: histone H2A type 1-A [K11251]
- 103883547: uncharacterized protein LOC103883547 [K11251]
- 101003204: histone H2B type 2-F-like isoform X2 [K11252]
- 101006236: histone H2B type 2-E-like [K11252]
- 101008482: histone H2B type 1-A [K11252]
- 101008754: histone H2B type F-M [K11252]
- 101008831: histone H2B type 1-A-like [K11252]
- 101009578: histone H2B type 2-E [K11252]
- 101010089: histone H2B type 1-J [K11252]
- 101010987: histone H2B type W-T [K11252]
- 101011394: histone H2B type 1-K [K11252]
- 101015677: histone H2B type 1-B [K11252]
- 101016399: histone H2B type 1-F/J/L [K11252]
- 101017813: histone H2B type 1-M [K11252]
- 101019919: histone H2B type 3-A [K11252]
- 101020272: histone H2B type 3-B [K11252]
- 101020537: histone H2B type 1-M-like [K11252]
- 101020893: histone H2B type 1 [K11252]
- 101021342: histone H2B type 1-O [K11252]
- 101021583: histone H2B type 1 [K11252]
- 101022294: histone H2B type 1 [K11252]
- 101023703: histone H2B type 1-F/J/L-like [K11252]
- 101024056: histone H2B type 1 [K11252]
- 101026060: histone H2B type 1-N [K11252]
- 103883343: late histone H2B.L4 [K11252]
- 110740355: histone H2B type 1 [K11252]
- 116275259: histone H2B type 1 [K11252]
- HIST1H3A (100137383): histone H3.1 [K11253]
- 100998272: histone H3.Y [K11253]
- 101000269: histone H3.3-like [K11253]
- 101002132: histone H3 [K11253]
- 101004536: histone H3.3-like [K11253]
- 101006770: putative histone H3.X [K11253]
- 101007521: histone H3.3-like [K11253]
- 101008118: LOW QUALITY PROTEIN: histone H3.3 [K11253]
- 101008777: histone H3.3 [K11253]
- 101010649: histone H3.3 [K11253]
- 101010784: histone H3.3 [K11253]
- 101013677: histone H3.1 [K11253]
- 101016129: histone H3.3-like [K11253]
- 101016765: histone H3.1 [K11253]
- 101018174: LOW QUALITY PROTEIN: histone H4 [K11253]
- 101020664: histone H3.1 [K11253]
- H3-4 (101020977): histone H3.1 [K11253]
- 101022109: histone H3.3-like [K11253]
- 108580864: histone H3.3-like [K11253]
- 108580865: histone H3.3-like [K11253]
- 110742490: histone H3-like 4 [K11253]
- 116275257: histone H3.1 [K11253]
- 116275258: histone H3.1 [K11253]
- 116275409: uncharacterized protein LOC116275409 [K11253]
- 101011982: histone H4 [K11254]
- 101013836: histone H4 [K11254]
- 101014612: histone H4 [K11254]
- 101021945: histone H4 [K11254]
- 101024405: histone H4 [K11254]
- 103875593: histone H4 [K11254]
- 116271018: histone H4 [K11254]
- HAT1 (101024963): histone acetyltransferase type B catalytic subunit isoform X1 [K11303; EC 2.3.1.48]
- HDAC3 (101024566): histone deacetylase 3 isoform X1 [K11404; EC 3.5.1.98]
- HDAC8 (101021267): histone deacetylase 8 isoform X1 [K11405; EC 3.5.1.98]
- HDAC5 (101003247): histone deacetylase 5 isoform X1 [K11406; EC 3.5.1.98]
- HDAC4 (101004843): histone deacetylase 4 isoform X1 [K11406; EC 3.5.1.98]
- HDAC6 (101009309): histone deacetylase 6 isoform X1 [K11407; EC 3.5.1.98]
- HDAC7 (101024954): LOW QUALITY PROTEIN: histone deacetylase 7 [K11408; EC 3.5.1.98]
- HDAC9 (101024178): histone deacetylase 9 isoform X26 [K11409; EC 3.5.1.98]
- HDAC11 (101003684): histone deacetylase 11 isoform X1 [K11418; EC 3.5.1.98]
- SLC29A1 (100998594): solute carrier family 29 (equilibrative nucleoside transporter), member 1/2/3 [K15014]
- SLC29A2 (100998796): solute carrier family 29 (equilibrative nucleoside transporter), member 1/2/3 [K15014]
- SLC29A3 (101011809): solute carrier family 29 (equilibrative nucleoside transporter), member 1/2/3 [K15014]
- PPP1R1B (101008830): protein phosphatase 1 regulatory subunit 1B [K15494]
- PDYN (101015738): proenkephalin-B [K15840]
- PKIA (101003293): cAMP-dependent protein kinase inhibitor alpha [K15985]
- 101006054: SHC-transforming protein 2 [K17447]
- SHC3 (101024393): SHC-transforming protein 3 [K17448]
- 101014651: SHC-transforming protein 4 [K17449]
- 116272720: SHC-transforming protein 4 [K17449]
- 116272724: SHC-transforming protein 4 [K17449]
- 116272729: SHC-transforming protein 4 [K17449]
- 116272733: SHC-transforming protein 4 [K17449]
- 116272789: SHC-transforming protein 4 [K17449]
- HDAC10 (101000536): polyamine deacetylase HDAC10 isoform X8 [K18671; EC 3.5.1.98]
